Chorismate biosynthesis in Rhodopseudomonas pseudopalustris

Class: Metabolic intermediate biosynthesis. Proteins placed by automatic annotation (unreviewed entries).

Sub-pathway: chorismate from D-erythrose 4-phosphate and phosphoenolpyruvate
Step 1 of 7: 3-deoxy-7-phosphoheptulonate synthase (EC 2.5.1.54). Genes: SAMN05444123_106277 (A0A1H8U463)
  D-erythrose 4-phosphate + phosphoenolpyruvate + H2O = 7-phospho-2-dehydro-3-deoxy-D-arabino-heptonate + phosphate [RHEA:14717]
Step 2 of 7: 3-dehydroquinate synthase (EC 4.2.3.4). Genes: aroB (SAMN05444123_101656, A0A1H8MRV3)
  7-phospho-2-dehydro-3-deoxy-D-arabino-heptonate = 3-dehydroquinate + phosphate [RHEA:21968]
Step 3 of 7: 3-dehydroquinate dehydratase (EC 4.2.1.10). Genes: aroQ (SAMN05444123_11062, A0A1H8VZ93)
  3-dehydroquinate = 3-dehydroshikimate + H2O [RHEA:21096]
Step 4 of 7: shikimate dehydrogenase (NADP(+)) (EC 1.1.1.25). Genes: aroE (SAMN05444123_113136, A0A1H8WRX6)
  shikimate + NADP(+) = 3-dehydroshikimate + NADPH + H(+) [RHEA:17737]
Step 5 of 7: shikimate kinase (EC 2.7.1.71). Genes: aroK (SAMN05444123_101657, A0A1H8MS01), aroK (SAMN05444123_106133, A0A1H8TW40)
  shikimate + ATP = 3-phosphoshikimate + ADP + H(+) [RHEA:13121]
Step 6 of 7: 3-phosphoshikimate 1-carboxyvinyltransferase (EC 2.5.1.19). Genes: aroA (SAMN05444123_101552, A0A1H8MJR4)
  3-phosphoshikimate + phosphoenolpyruvate = 5-O-(1-carboxyvinyl)-3-phosphoshikimate + phosphate [RHEA:21256]
Step 7 of 7: chorismate synthase (EC 4.2.3.5). Genes: aroC (SAMN05444123_102329, A0A1H8NYA4)
  5-O-(1-carboxyvinyl)-3-phosphoshikimate = chorismate + phosphate [RHEA:21020]
